# External stimuli response > light > multiple photoreceptor signalling > regulatory protein *(SHW)

Organism: Solanum tuberosum
Source: MapMan bin assignment (Mercator4 v7, UniTato)

Genes assigned to this bin (2):
- Soltu.DM.04G000150
- Soltu.DM.01G046200

Identifier: 26.1.4.2
Parent bin: External stimuli response > light > multiple photoreceptor signalling
